A KEGG organism pathway
Organism: Sphingobacteriaceae bacterium GW460-11-11-14-LB5 (Prokaryotes > Bacteria > Bacteroidota > unclassified Sphingobacteriaceae)
The steps and any description are KEGG's general ones. This genome's genes are matched to them by orthology.

[Reaction sequence 1]
Step 1: Acetyl-CoA + Oxaloacetate <=> Citrate. Citrate + CoA <=> Acetyl-CoA + H2O + Oxaloacetate (R00351, EC 2.3.3.1). Catalysed by citrate synthase: CA265_08845.
Step 2: Citrate <=> Isocitrate. Citrate <=> cis-Aconitate + H2O (R01325, EC 4.2.1.3). Catalysed by aconitate hydratase: CA265_16405; aconitate hydratase 2 / 2-methylisocitrate dehydratase: CA265_16400. Then: Isocitrate <=> cis-Aconitate + H2O (R01900, EC 4.2.1.3). Catalysed by aconitate hydratase: CA265_16405; aconitate hydratase 2 / 2-methylisocitrate dehydratase: CA265_16400. Alternatively: Citrate <=> Isocitrate (R01324, EC 4.2.1.3). Catalysed by aconitate hydratase: CA265_16405; aconitate hydratase 2 / 2-methylisocitrate dehydratase: CA265_16400.
Step 3: Isocitrate => 2-Oxoglutarate. Isocitrate + NADP+ <=> Oxalosuccinate + NADPH + H+ (R01899, EC 1.1.1.42). Catalysed by isocitrate dehydrogenase: CA265_02350. Then: Oxalosuccinate <=> 2-Oxoglutarate + CO2 (R00268, EC 1.1.1.42). Catalysed by isocitrate dehydrogenase: CA265_02350. Alternatively: Isocitrate + NADP+ <=> 2-Oxoglutarate + CO2 + NADPH + H+ (R00267, EC 1.1.1.42). Catalysed by isocitrate dehydrogenase: CA265_02350.
Step 4: 2-Oxoglutarate + Enzyme N6-(lipoyl)lysine => [Dihydrolipoyllysine-residue succinyltransferase] S-succinyldihydrolipoyllysine. 2-Oxoglutarate + Thiamin diphosphate <=> 3-Carboxy-1-hydroxypropyl-ThPP + CO2 (R00621, EC 1.2.4.2). Catalysed by 2-oxoglutarate dehydrogenase E1 component: CA265_17530. Then: 3-Carboxy-1-hydroxypropyl-ThPP + Enzyme N6-(lipoyl)lysine <=> [Dihydrolipoyllysine-residue succinyltransferase] S-succinyldihydrolipoyllysine + Thiamin diphosphate (R03316, EC 1.2.4.2). Catalysed by 2-oxoglutarate dehydrogenase E1 component: CA265_17530. Alternatively: 2-Oxoglutarate + Enzyme N6-(lipoyl)lysine <=> [Dihydrolipoyllysine-residue succinyltransferase] S-succinyldihydrolipoyllysine + CO2 (R01700, EC 1.2.4.2). Catalysed by 2-oxoglutarate dehydrogenase E1 component: CA265_17530.
Step 5: [Dihydrolipoyllysine-residue succinyltransferase] S-succinyldihydrolipoyllysine <=> Succinyl-CoA + Enzyme N6-(dihydrolipoyl)lysine. Succinyl-CoA + Enzyme N6-(dihydrolipoyl)lysine <=> CoA + [Dihydrolipoyllysine-residue succinyltransferase] S-succinyldihydrolipoyllysine (R02570, EC 2.3.1.61). Catalysed by 2-oxoglutarate dehydrogenase E2 component (dihydrolipoamide succinyltransferase): CA265_17525, CA265_09070.
Step 6: Enzyme N6-(dihydrolipoyl)lysine <=> Enzyme N6-(lipoyl)lysine. Enzyme N6-(dihydrolipoyl)lysine + NAD+ <=> Enzyme N6-(lipoyl)lysine + NADH + H+ (R07618, EC 1.8.1.4). Catalysed by dihydrolipoyl dehydrogenase: CA265_05155, CA265_24150.
Step 7: Succinyl-CoA <=> Succinate. ATP + Succinate + CoA <=> ADP + Orthophosphate + Succinyl-CoA (R00405, EC 6.2.1.5). Catalysed by succinyl-CoA synthetase alpha subunit: CA265_15540; succinyl-CoA synthetase beta subunit: CA265_04300.
Step 8: Succinate <=> Fumarate. Quinone + Succinate <=> Hydroquinone + Fumarate (R02164, EC 1.3.5.1). Catalysed by succinate dehydrogenase flavoprotein subunit: sdhA (CA265_23065); succinate dehydrogenase iron-sulfur subunit: CA265_23070; succinate dehydrogenase cytochrome b subunit: CA265_23060.
Step 9: Fumarate <=> (S)-Malate. (S)-Malate <=> Fumarate + H2O (R01082, EC 4.2.1.2). Catalysed by fumarate hydratase, class II: CA265_23855.
Step 10: (S)-Malate => Oxaloacetate. (S)-Malate + NAD+ <=> Oxaloacetate + NADH + H+ (R00342, EC 1.1.1.37). Catalysed by malate dehydrogenase: CA265_03080. Alternatively: (S)-Malate + Quinone <=> Oxaloacetate + Hydroquinone (R00361, EC 1.1.5.4). Catalysed by malate dehydrogenase (quinone): CA265_17145.

[Reaction sequence 2]
Step 1: Pyruvate + Thiamin diphosphate => 2-(alpha-Hydroxyethyl)thiamine diphosphate. Pyruvate + Thiamin diphosphate <=> 2-(alpha-Hydroxyethyl)thiamine diphosphate + CO2 (R00014, EC 1.2.4.1). Catalysed by pyruvate dehydrogenase E1 component subunit alpha: CA265_19580; pyruvate dehydrogenase E1 component subunit beta: CA265_18860.
Step 2: 2-(alpha-Hydroxyethyl)thiamine diphosphate + Enzyme N6-(lipoyl)lysine <=> [Dihydrolipoyllysine-residue acetyltransferase] S-acetyldihydrolipoyllysine + Thiamin diphosphate (R03270, EC 1.2.4.1). Catalysed by pyruvate dehydrogenase E1 component subunit alpha: CA265_19580; pyruvate dehydrogenase E1 component subunit beta: CA265_18860.
Step 3: [Dihydrolipoyllysine-residue acetyltransferase] S-acetyldihydrolipoyllysine <=> Acetyl-CoA + Enzyme N6-(dihydrolipoyl)lysine. Acetyl-CoA + Enzyme N6-(dihydrolipoyl)lysine <=> CoA + [Dihydrolipoyllysine-residue acetyltransferase] S-acetyldihydrolipoyllysine (R02569, EC 2.3.1.12). Catalysed by pyruvate dehydrogenase E2 component (dihydrolipoyllysine-residue acetyltransferase): CA265_19585.
Alternative to steps 1-3: Pyruvate => Acetyl-CoA. Pyruvate + CoA + NAD+ <=> Acetyl-CoA + CO2 + NADH + H+ (R00209, EC 1.2.1.104). Catalysed by pyruvate dehydrogenase E1 component subunit alpha: CA265_19580; pyruvate dehydrogenase E1 component subunit beta: CA265_18860; dihydrolipoyl dehydrogenase: CA265_05155, CA265_24150; pyruvate dehydrogenase E2 component (dihydrolipoyllysine-residue acetyltransferase): CA265_19585.
Step 4: Enzyme N6-(dihydrolipoyl)lysine <=> Enzyme N6-(lipoyl)lysine. Reaction R07618 (CA265_05155, CA265_24150), as in step 6 of reaction sequence 1.

[Further reactions]
Oxaloacetate => Phosphoenolpyruvate. ATP + Oxaloacetate <=> ADP + Phosphoenolpyruvate + CO2 (R00341, EC 4.1.1.49). Catalysed by phosphoenolpyruvate carboxykinase (ATP): CA265_23490.

Name of this pathway: Citrate cycle (TCA cycle) - Sphingobacteriaceae bacterium GW460-11-11-14-LB5
KEGG pathway sbx00020
Class: Metabolism > Carbohydrate metabolism

[Modules complete in this genome]
Citrate cycle, first carbon oxidation, oxaloacetate => 2-oxoglutarate (M00010)
Citrate cycle, second carbon oxidation, 2-oxoglutarate => oxaloacetate (M00011)
Gluconeogenesis, oxaloacetate => fructose-6P (M00003)
Citrate cycle (TCA cycle, Krebs cycle) (M00009)
Pyruvate oxidation, pyruvate => acetyl-CoA (M00307)
